Lysine degradation - Weissella coleopterorum
KEGG pathway wco00310
Organism: Weissella coleopterorum (Prokaryotes > Bacteria > Bacilli > Weissella)
Projected from a reference pathway through KEGG orthologs, so not all of it need apply to this organism.
Class: Metabolism > Amino acid metabolism

Reactions
  Acetoacetyl-CoA => Acetyl-CoA. 2 Acetyl-CoA <=> CoA + Acetoacetyl-CoA (R00238, EC 2.3.1.9). Catalysed by acetyl-CoA C-acetyltransferase: G7084_05240.
  Enzyme N6-(dihydrolipoyl)lysine => Enzyme N6-(lipoyl)lysine. Enzyme N6-(dihydrolipoyl)lysine + NAD+ <=> Enzyme N6-(lipoyl)lysine + NADH + H+ (R07618, EC 1.8.1.4). Catalysed by dihydrolipoyl dehydrogenase: lpdA (G7084_05490).
